EMBL GEMs Pricia antarctica DSM 23421: Lysine biosynthesis
Organism: Pricia antarctica DSM 23421
4 reactions and 3 genes.
The model file names no subsystems; reactions are grouped by the subsystem or pathway that their identifiers have in BiGG, VMH, KEGG or MetaCyc, so a group may be only a fragment of its pathway.

reaction | equation | compartment | EC | gene rule | PMID
Dihydrodipicolinate reductase (NADH) reversible | 2,3-Dihydrodipicolinate + H+ + NADH ⇌ NAD+ + 2,3,4,5-Tetrahydrodipicolinate | cytosol | 1.3.1.26 | WP_091867434.1 | -
L-2,3,4,5-tetrahydrodipicolinate N2-acetyltransferase | Acetyl-CoA + H2O + 2,3,4,5-Tetrahydrodipicolinate → CoA + N-Acetyl-L-2-amino-6-oxopimelate | cytosol | 2.3.1.89 | WP_091868974.1 | -
E N-acetyl-L,L-diaminopimelate aminotransferase | L-Glutamate + N-Acetyl-L-2-amino-6-oxopimelate ⇌ 2-Oxoglutarate + N6-Acetyl-LL-2,6-diaminoheptanedioate | cytosol | 2.6.1.- | WP_091869077.1 | -
N-acetyl-L,L-diaminopimelate deacetylase | H2O + N6-Acetyl-LL-2,6-diaminoheptanedioate ⇌ LL-2,6-Diaminoheptanedioate + Acetate | cytosol | 3.5.1.47 | - | -

Genes: WP_091869077.1, WP_091867434.1, WP_091868974.1